Protein pupylation in Streptomyces netropsis

Class: Protein modification. Proteins placed by automatic annotation (unreviewed entries).

Other members. Genes: pafA (FHS38_002616, A0A7W7LAD0)
